One subsystem of EMBL GEMs Paraburkholderia sprentiae WSM5005, a genome-scale metabolic model of Paraburkholderia sprentiae WSM5005: 4 reactions and 5 genes.
The model file names no subsystems; reactions are grouped by the subsystem or pathway that their identifiers have in BiGG, VMH, KEGG or MetaCyc, so a group may be only a fragment of its pathway.

1. Glyoxalate carboligase, EC 4.1.1.47
   2 Glyoxylate + H+ → 2-Hydroxy-3-oxopropanoate + CO2  (cytosol)
   Genes: WP_027197537.1

2. Glycerate kinase, EC 2.7.1.31
   ATP + (R)-Glycerate → 3-Phospho-D-glycerate + ADP + H+  (cytosol)
   Genes: WP_027197630.1

3. Glycolate dehydrogenase (NAD), EC 1.1.1.79
   Glyoxylate + H+ + NADH → Glycolate + NAD+  (cytosol)
   Genes: WP_027194413.1 or WP_027197918.1 or WP_027199511.1

4. Glycolate dehydrogenase (NADP), EC 1.1.1.79
   Glyoxylate + H+ + NADPH → Glycolate + NADP+  (cytosol)
   Genes: WP_027194413.1 or WP_027197918.1 or WP_027199511.1

Subsystem: Glyoxylate Metabolism